Organism: Candidatus Cloacimonas acidaminivorans str. Evry. Proteins placed by automatic annotation (unreviewed entries).

Sub-pathway: FAD from FMN
Step 1 of 1: FAD synthase (EC 2.7.7.2); riboflavin kinase (EC 2.7.1.26). Genes: ribF (CLOAM0270, B0VFC5)
  FMN + ATP + H(+) = FAD + diphosphate [RHEA:17237]
  riboflavin + ATP = FMN + ADP + H(+) [RHEA:14357]

Pathway: FAD biosynthesis (cofactor biosynthesis) in Candidatus Cloacimonas acidaminivorans str. Evry.
